Frankia sp. Ccl3 SEED model (ModelSEED/ProjectNotebooks): Formaldehyde assimilation: Ribulose monophosphate pathway
Organism: Frankia sp.
6 reactions and 5 genes.

1. beta-D-Glucose 6-phosphate ketol-isomerase, EC 5.3.1.9
   beta-D-Glucose 6-phosphate <-> D-fructose-6-phosphate  (cytosol)
   Genes: peg.44

2. D-Glucose-6-phosphate ketol-isomerase, EC 5.3.1.9
   D-glucose-6-phosphate <-> D-fructose-6-phosphate  (cytosol)
   Genes: peg.44

3. L-Glutamine:D-fructose-6-phosphate aminotransferase (hexose, EC 2.6.1.16
   L-Glutamine + D-fructose-6-phosphate <-> L-Glutamate + D-Glucosamine phosphate  (cytosol)
   Genes: peg.606

4. D-Glucose-6-phosphate:NADP+ 1-oxoreductase, EC 1.1.1.49
   NADP + D-glucose-6-phosphate <-> NADPH + H+ + 6-phospho-D-glucono-1-5-lactone  (cytosol)
   Genes: peg.1628

5. 6-Phospho-D-gluconate:NADP+ 2-oxidoreductase (decarboxylating), EC 1.1.1.44
   NADP + 6-Phospho-D-gluconate -> NADPH + CO2 + D-Ribulose5-phosphate  (cytosol)
   Genes: peg.925

6. D-Fructose-1,6-bisphosphate D-glyceraldehyde-3-phosphate-lyase, EC 4.1.2.13
   D-fructose-1,6-bisphosphate <-> Glycerone-phosphate + Glyceraldehyde3-phosphate  (cytosol)
   Genes: peg.4315